Tetrahydrofolate biosynthesis in Planktothrix paucivesiculata PCC 9631

Class: Cofactor biosynthesis. Proteins placed by automatic annotation (unreviewed entries).

Sub-pathway: 2-amino-4-hydroxy-6-hydroxymethyl-7,8-dihydropteridine diphosphate from 7,8-dihydroneopterin triphosphate
Step 3 of 4: dihydroneopterin aldolase (EC 4.1.2.25). Genes: folB (PL9631_410029, A0A7Z9E020)
  7,8-dihydroneopterin = 6-hydroxymethyl-7,8-dihydropterin + glycolaldehyde [RHEA:10540]
Step 4 of 4: 2-amino-4-hydroxy-6-hydroxymethyldihydropteridine diphosphokinase (EC 2.7.6.3). Genes: PL9631_330001 (A0A7Z9BRM1)
  6-hydroxymethyl-7,8-dihydropterin + ATP = (7,8-dihydropterin-6-yl)methyl diphosphate + AMP + H(+) [RHEA:11412]

Sub-pathway: 7,8-dihydrofolate from 2-amino-4-hydroxy-6-hydroxymethyl-7,8-dihydropteridine diphosphate and 4-aminobenzoate
Step 1 of 2: dihydropteroate synthase (EC 2.5.1.15). Genes: folP (PL9631_1060275, A0A7Z9BJ05)
  (7,8-dihydropterin-6-yl)methyl diphosphate + 4-aminobenzoate = 7,8-dihydropteroate + diphosphate [RHEA:19949]
